Organism: Glycine max
Source: PlantGSEA

Genes (391):
Glyma13g19250, Glyma18g49320, Glyma08g01810, Glyma06g09670, Glyma13g01530, Glyma05g38530, Glyma11g04680, Glyma10g01010, Glyma13g32370, Glyma09g33590, Glyma02g11190, Glyma08g04660, Glyma16g05390, Glyma01g39360, Glyma19g41580, Glyma02g02940, Glyma08g46040, Glyma17g06190, Glyma07g31710, Glyma15g06820, Glyma19g02510, Glyma15g33020, Glyma03g29750, Glyma02g10420, Glyma10g38620,
Glyma10g03690, Glyma08g21130, Glyma06g05180, Glyma20g22860, Glyma01g09400, Glyma08g39470, Glyma03g28150, Glyma13g44570, Glyma07g06090, Glyma02g13860, Glyma10g40360, Glyma07g03100, Glyma08g23030, Glyma02g45150, Glyma07g30420, Glyma16g12110, Glyma01g40600, Glyma04g04190, Glyma17g35950, Glyma10g30430, Glyma12g31460, Glyma11g35850, Glyma18g14530, Glyma03g29710, Glyma12g30240,
Glyma02g39960, Glyma13g37200, Glyma09g27630, Glyma07g26910, Glyma05g35060, Glyma06g22790, Glyma13g39650, Glyma12g12880, Glyma15g06950, Glyma13g41670, Glyma11g04690, Glyma14g17900, Glyma15g18070, Glyma08g36720, Glyma15g00730, Glyma15g11130, Glyma18g02940, Glyma07g07740, Glyma18g15920, Glyma04g41710, Glyma20g22280, Glyma16g24660, Glyma14g09230, Glyma01g30660, Glyma07g03050,
Glyma14g36370, Glyma20g31500, Glyma04g33920, Glyma04g09880, Glyma18g44280, Glyma06g20520, Glyma05g23290, Glyma17g08980, Glyma01g02930, Glyma13g18130, Glyma20g26990, Glyma03g28610, Glyma17g16730, Glyma08g08900, Glyma08g16570, Glyma10g42830, Glyma17g08300, Glyma13g24730, Glyma19g44570, Glyma08g40540, Glyma01g09010, Glyma08g36320, Glyma18g02560, Glyma12g34490, Glyma02g45640,
Glyma03g31880, Glyma19g32570, Glyma20g32660, Glyma06g15730, Glyma13g05280, Glyma17g03930, Glyma15g41400, Glyma08g16190, Glyma03g06800, Glyma07g05500, Glyma06g44660, Glyma08g23060, Glyma09g07390, Glyma12g14400, Glyma06g04380, Glyma11g19850, Glyma20g26630, Glyma15g02020, Glyma01g22530, Glyma12g04670, Glyma17g16720, Glyma05g37770, Glyma04g03200, Glyma16g32610, Glyma20g26980,
Glyma02g00290, Glyma11g12450, Glyma17g16740, Glyma10g28740, Glyma02g23590, Glyma06g43560, Glyma15g03740, Glyma02g09670, Glyma01g04610, Glyma07g13500, Glyma20g29140, Glyma10g04890, Glyma05g23330, Glyma05g01590, Glyma16g02320, Glyma14g10180, Glyma20g36770, Glyma02g37310, Glyma06g03250, Glyma15g06860, Glyma09g27610, Glyma15g29630, Glyma07g13420, Glyma12g33260, Glyma13g27460,
Glyma15g07010, Glyma12g36750, Glyma12g32280, Glyma17g06920, Glyma04g05090, Glyma08g37240, Glyma05g07490, Glyma12g02740, Glyma13g44600, Glyma02g02250, Glyma03g01180, Glyma19g30910, Glyma11g16730, Glyma06g13080, Glyma07g03060, Glyma15g06680, Glyma02g11500, Glyma10g44450, Glyma07g30730, Glyma05g19380, Glyma08g01110, Glyma02g02930, Glyma06g40760, Glyma18g51080, Glyma09g06770,
Glyma17g06610, Glyma07g36670, Glyma19g27480, Glyma17g19830, Glyma14g09770, Glyma02g42780, Glyma20g29130, Glyma06g35330, Glyma07g13410, Glyma11g18290, Glyma07g33110, Glyma11g05810, Glyma15g06960, Glyma19g33770, Glyma14g11790, Glyma05g01150, Glyma14g05870, Glyma09g38250, Glyma13g36010, Glyma07g05740, Glyma14g03180, Glyma07g14500, Glyma03g32740, Glyma03g38670, Glyma07g10310,
Glyma02g16110, Glyma01g32890, Glyma04g37750, Glyma06g38890, Glyma02g36380, Glyma11g33840, Glyma09g31580, Glyma07g01610, Glyma13g36260, Glyma10g31690, Glyma13g32360, Glyma05g02110, Glyma04g10630, Glyma20g39220, Glyma02g18900, Glyma11g10290, Glyma14g07590, Glyma13g42900, Glyma07g32690, Glyma15g14890, Glyma14g03600, Glyma01g05310, Glyma03g28630, Glyma17g10290, Glyma08g36590,
Glyma01g39450, Glyma02g14290, Glyma13g16480, Glyma03g25280, Glyma20g37550, Glyma05g23530, Glyma02g37510, Glyma16g02690, Glyma10g04090, Glyma03g21770, Glyma08g01210, Glyma05g38450, Glyma06g20400, Glyma04g34080, Glyma15g01380, Glyma04g04800, Glyma15g18580, Glyma02g15780, Glyma20g22010, Glyma08g07430, Glyma10g28290, Glyma11g05920, Glyma20g24170, Glyma09g14380, Glyma06g20000,
Glyma16g10620, Glyma03g39010, Glyma07g02120, Glyma04g09580, Glyma19g34360, Glyma10g12210, Glyma10g40710, Glyma01g15930, Glyma13g00480, Glyma06g10470, Glyma13g44590, Glyma17g07640, Glyma10g36110, Glyma07g18650, Glyma06g17420, Glyma02g11490, Glyma03g04970, Glyma13g32470, Glyma10g38630, Glyma12g16560, Glyma18g19110, Glyma05g32410, Glyma02g42570, Glyma12g09990, Glyma14g31390,
Glyma08g17740, Glyma13g32650, Glyma03g39990, Glyma15g02530, Glyma08g41000, Glyma12g32310, Glyma12g08640, Glyma07g09180, Glyma19g42520, Glyma16g32620, Glyma12g34300, Glyma13g08740, Glyma08g23020, Glyma20g35920, Glyma12g05930, Glyma13g01540, Glyma16g26290, Glyma17g09810, Glyma08g26110, Glyma08g15740, Glyma11g17120, Glyma19g01710, Glyma19g32600, Glyma02g38240, Glyma16g02020,
Glyma04g39210, Glyma12g17630, Glyma10g03950, Glyma04g35380, Glyma05g19920, Glyma17g35420, Glyma06g04880, Glyma03g30940, Glyma20g02320, Glyma09g38240, Glyma08g28010, Glyma01g40610, Glyma02g13670, Glyma03g38390, Glyma11g35480, Glyma01g32130, Glyma08g04110, Glyma14g35560, Glyma13g38140, Glyma10g34910, Glyma01g12740, Glyma02g15520, Glyma05g25960, Glyma06g01430, Glyma13g06130,
Glyma20g29120, Glyma13g27880, Glyma08g09420, Glyma02g29830, Glyma13g44580, Glyma02g05970, Glyma15g00750, Glyma09g41470, Glyma03g25100, Glyma15g08140, Glyma04g37690, Glyma19g31350, Glyma02g00980, Glyma13g00830, Glyma18g04420, Glyma03g04000, Glyma08g21770, Glyma08g23050, Glyma10g27910, Glyma18g48130, Glyma07g32980, Glyma06g17330, Glyma07g29970, Glyma10g12150, Glyma04g01400,
Glyma08g06830, Glyma11g13960, Glyma20g32520, Glyma09g03920, Glyma02g16670, Glyma01g02250, Glyma18g32560, Glyma13g32320, Glyma14g13500, Glyma01g23230, Glyma02g04650, Glyma07g16410, Glyma01g02390, Glyma09g37370, Glyma19g41260, Glyma05g26490, Glyma06g19490, Glyma05g35610, Glyma14g06330, Glyma13g36740, Glyma02g41370, Glyma17g10740, Glyma17g34010, Glyma08g17730, Glyma08g41620,
Glyma03g31510, Glyma10g34180, Glyma09g33730, Glyma19g31360, Glyma10g35040, Glyma10g29760, Glyma14g36010, Glyma04g34660, Glyma17g19500, Glyma01g40620, Glyma19g34620, Glyma06g41620, Glyma15g42680, Glyma18g48140, Glyma19g40980, Glyma02g37720

Gene list: BHLH
bHLH Transcription Factor Gene Family
